Entner-Doudoroff pathway in Borborobacter arsenicus

Class: Carbohydrate metabolism. Proteins placed by automatic annotation (unreviewed entries).

Member: phosphogluconate dehydratase (EC 4.2.1.12). Genes: edd (EET67_05405, A0A432VA55)
  6-phospho-D-gluconate = 2-dehydro-3-deoxy-6-phospho-D-gluconate + H2O [RHEA:17277]
